Organism: Spirodela polyrhiza
Source: MapMan bin assignment (PLAZA 5.0)

Genes assigned to this bin (1):
- Spipo7G0053300

MapMan bin: Protein biosynthesis > translation initiation > Pre-Initiation Complex (PIC) module > eIF2 Met-tRNA binding factor activity > eIF2-alpha kinase (GCN2)
Identifier: 17.4.1.2.5
Parent bin: Protein biosynthesis > translation initiation > Pre-Initiation Complex (PIC) module > eIF2 Met-tRNA binding factor activity
